Organism: Nitrospira defluvii. Proteins placed by automatic annotation (unreviewed entries).

Member: 6-carboxytetrahydropterin synthase (EC 4.1.2.50). Genes: NIDE4038 (D8P875), pts (NIDE3556, D8PJ03)
  7,8-dihydroneopterin 3'-triphosphate + H2O = 6-carboxy-5,6,7,8-tetrahydropterin + triphosphate + acetaldehyde + 2 H(+) [RHEA:27966]
Member: 7-carboxy-7-deazaguanine synthase (EC 4.3.99.3). Genes: queE (NIDE0244, D8P9W6)
  6-carboxy-5,6,7,8-tetrahydropterin + H(+) = 7-carboxy-7-carbaguanine + NH4(+) [RHEA:27974]
Member: 7-cyano-7-deazaguanine synthase (EC 6.3.4.20). Genes: queC (NIDE1249, D8PCP6)
  7-carboxy-7-carbaguanine + NH4(+) + 2 ATP = 7-cyano-7-carbaguanine + 2 AMP + 2 diphosphate + 2 H(+) [RHEA:27982]

Pathway: 7-cyano-7-deazaguanine biosynthesis (purine metabolism) in Nitrospira defluvii.
